Pathway: Glutathione metabolism - Jatropha curcas (Barbados nut)
KEGG pathway jcu00480
Organism: Jatropha curcas (Barbados nut) (Eukaryotes > Plants > Eudicots > Spurge family)
The steps and any description are KEGG's general ones. This genome's genes are matched to them by orthology.
Class: Metabolism > Metabolism of other amino acids

Glutathione biosynthesis, glutamate => glutathione (module M00118, complete in this genome)
1) L-Glutamate => gamma-L-Glutamyl-L-cysteine. ATP + L-Glutamate + L-Cysteine <=> ADP + Orthophosphate + gamma-L-Glutamyl-L-cysteine (R00894, EC 6.3.2.2). Catalysed by glutamate---cysteine ligase: GSH1 (105645811).
2) gamma-L-Glutamyl-L-cysteine => Glutathione. ATP + gamma-L-Glutamyl-L-cysteine + Glycine <=> ADP + Orthophosphate + Glutathione (R00497, EC 6.3.2.3). Catalysed by glutathione synthase: GSH2 (105647589).

Further reactions
- gamma-L-Glutamyl-L-cysteine => L-Cysteine + 5-Oxoproline. gamma-L-Glutamyl-L-cysteine <=> 5-Oxoproline + L-Cysteine (R02743, EC 4.3.2.9). Catalysed by gamma-glutamylcyclotransferase, plant: 105637441, 105638920.
- 5-Oxoproline => L-Glutamate. ATP + 5-Oxoproline + 2 H2O <=> ADP + Orthophosphate + L-Glutamate (R00251, EC 3.5.2.9). Catalysed by 5-oxoprolinase (ATP-hydrolysing): 105642434.
- NADPH + Glutathione disulfide => NADP+ + Glutathione. 2 Glutathione + NADP+ <=> Glutathione disulfide + NADPH + H+ (R00115, EC 1.8.1.7). Catalysed by glutathione reductase (NADPH): 105633195, GR (105649894).
- Glutathione => Glutathione disulfide. Hydrogen peroxide + 2 Glutathione <=> Glutathione disulfide + 2 H2O (R00274, EC 1.11.1.9). Catalysed by glutathione peroxidase: GPX3 (105629237), 105645818, 105645819.
- Glutathione => Cys-Gly + L-Glutamate. Glutathione + H2O <=> Cys-Gly + L-Glutamate (R00494, EC 3.4.19.13). Catalysed by gamma-glutamyltranspeptidase / glutathione hydrolase / leukotriene-C4 hydrolase: GGT4 (105637810).
- Cys-Gly => Glycine + L-Cysteine. Cys-Gly + H2O <=> L-Cysteine + Glycine (R00899, EC 3.4.11.1, 3.4.11.2). Catalysed by leucyl aminopeptidase: 105633514; aminopeptidase N: 105645785.
- Glutathione <=> Glutathione disulfide. Dehydroascorbate + 2 Glutathione <=> Glutathione disulfide + Ascorbate (R01108, EC 1.8.5.1). Catalysed by glutathione dehydrogenase/transferase: DHAR (105634679), DHAR3 (105638586).
- Glutathione + L-Amino acid => (5-L-Glutamyl)-L-amino acid + Cys-Gly. Glutathione + L-Amino acid <=> Cys-Gly + (5-L-Glutamyl)-L-amino acid (R01262, EC 2.3.2.2). Catalysed by gamma-glutamyltranspeptidase / glutathione hydrolase / leukotriene-C4 hydrolase: GGT4.
- (5-L-Glutamyl)-L-amino acid <=> 5-Oxoproline + L-Amino acid (R03749, EC 4.3.2.9). Catalysed by gamma-glutamylcyclotransferase, plant: 105637441, 105638920.
- RX + Glutathione => R-S-Glutathione. RX + Glutathione <=> Halide + R-S-Glutathione (R03522, EC 2.5.1.18). Catalysed by glutathione S-transferase: 105634978, 105636135, 105637164, 105635645, 105635682, 105636145, 105635150, 105635280, 105650266, 105628627, 105642146, 105629900, 105629902, 105629903, 105632140, 105633444, 105632520, 105638883, 105645824, 105645825, 105642485, 105642486, 105642147, 105642149, 105638460, 105638462, 105649798, 110008700, 105634979; glutathione dehydrogenase/transferase: DHAR, DHAR3.
- R-S-Glutathione => R-S-Cysteinylglycine + L-Glutamate. R-S-Glutathione + H2O <=> R-S-Cysteinylglycine + L-Glutamate (R03916, EC 2.3.2.2). Catalysed by gamma-glutamyltranspeptidase / glutathione hydrolase / leukotriene-C4 hydrolase: GGT4.
- R-S-Cysteinylglycine => S-Substituted L-cysteine + Glycine. R-S-Cysteinylglycine + H2O <=> S-Substituted L-cysteine + Glycine (R04951, EC 3.4.11.1, 3.4.11.2). Catalysed by leucyl aminopeptidase: 105633514; aminopeptidase N: 105645785.
- Glutathione => Glutathione disulfide. 2 Glutathione + ROOH <=> Glutathione disulfide + H2O + ROH (R12578, EC 1.11.1.27). Catalysed by peroxiredoxin 6: PER1 (105630346).
- Tryparedoxin => Tryparedoxin disulfide. 2'-Deoxyribonucleoside diphosphate + Tryparedoxin disulfide + H2O <=> Ribonucleoside diphosphate + Tryparedoxin (R08363, EC 1.17.4.1). Catalysed by ribonucleoside-diphosphate reductase subunit M1: 105635495, 105636584; ribonucleoside-diphosphate reductase subunit M2: RNR2A (105631901), TSO2 (105632538).
- Trypanothione => Trypanothione disulfide. 2'-Deoxyribonucleoside diphosphate + Trypanothione disulfide + H2O <=> Ribonucleoside diphosphate + Trypanothione (R08364, EC 1.17.4.1). Catalysed by ribonucleoside-diphosphate reductase subunit M1: 105635495, 105636584; ribonucleoside-diphosphate reductase subunit M2: RNR2A, TSO2.
- NADP+ => NADPH. Isocitrate + NADP+ <=> 2-Oxoglutarate + CO2 + NADPH + H+ (R00267, EC 1.1.1.42). Catalysed by isocitrate dehydrogenase: CICDH (105636154), 105632404, 105641272.
- NADP+ => NADPH. 6-Phospho-D-gluconate + NADP+ <=> D-Ribulose 5-phosphate + CO2 + NADPH + H+ (R01528, EC 1.1.1.44). Catalysed by 6-phosphogluconate dehydrogenase: 105640712, 105645719, 105646763.
- NADP+ => NADPH. beta-D-Glucose 6-phosphate + NADP+ <=> D-Glucono-1,5-lactone 6-phosphate + NADPH + H+ (R02736, EC 1.1.1.363, 1.1.1.49). Catalysed by glucose-6-phosphate 1-dehydrogenase: 105633211, G6PD2 (105644847), 105641505, G6PD4 (105647394).
- Ascorbate => Dehydroascorbate. Ascorbate + Hydrogen peroxide <=> Dehydroascorbate + 2 H2O (R00644, EC 1.11.1.11). Catalysed by L-ascorbate peroxidase: TAPX (105638985), APX2 (105642164), APX6 (105637635), 105647126.
- L-Ornithine => Putrescine. L-Ornithine <=> Putrescine + CO2 (R00670, EC 4.1.1.17). Catalysed by ornithine decarboxylase: 105635411, 105645014, 105644901.
- Putrescine => Spermidine. S-Adenosylmethioninamine + Putrescine <=> 5'-Methylthioadenosine + Spermidine (R01920, EC 2.5.1.16). Catalysed by spermidine synthase: SPDS3 (105648347), 105644566, 105640406.
- Cadaverine => Aminopropylcadaverine. S-Adenosylmethioninamine + Cadaverine <=> 5'-Methylthioadenosine + Aminopropylcadaverine (R08359, EC 2.5.1.16). Catalysed by spermidine synthase: SPDS3, 105644566, 105640406.

Modules complete in this genome
- Glutathione biosynthesis, glutamate => glutathione (M00118)
